Organism: Asparagus officinalis
Source: MapMan bin assignment (PLAZA 5.0)

Genes assigned to this bin (2):
- evm.TU.AsparagusV1_07.3936.V1.1
- evm.TU.AsparagusV1_07.3523.V1.1

MapMan bin: Protein modification > glycosylation > N-linked glycosylation > dolichol-phosphate-linked oligosaccharide precursor assembly > alpha-1,2-mannosyltransferase (ALG11)
Identifier: 18.1.1.4.5
Parent bin: Protein modification > glycosylation > N-linked glycosylation > dolichol-phosphate-linked oligosaccharide precursor assembly
